Amino acid transport defects (IEMs)
Sus scrofa pathway, WikiPathways WP5029
This pathway was inferred from Homo sapiens pathway WP5029.gpml (WP5029_r140804) with a 100.0% conversion rate.
Classified as: Hartnup disease; lysinuric protein intolerance pathway; kidney cell; iminoglycinuria pathway; Hartnup disease pathway; cystinuria; cystinuria pathway; lysinuric protein intolerance; inborn error amino acid transport disorder pathway; dicarboxylic aminoaciduria; iminoglycinuria

Within the group of aminoacidurias, several renal amino acid transporters involved in reabsorption might be affected; this absorption takes place in the proximal convoluted tubule (PCT). This pathway presents four of these disorders, which proteins involved in the apical surface and one disorder where the protein is located at the basolateral surface of the renal tubule. One of these disorders, iminoglycinuria, is seen as a benign disease.


This pathway was inspired by Chapter 6 (edition 4) of the book of Blau (ISBN 3642403360 (978-3642403361)).

Interactions (the order is not curated; it follows the arrows of the diagram):
1. Acidic AA (L-glutamate, L-aspartate, D-aspartate, H⁺) is linked to Acidic AA (H⁺, L-glutamate, L-aspartate, D-aspartate) (catalysed by SLC1A1; linked disease: Dicarboxylic amino aciduria (DA); PMID 7914198, 7521911, 8857541, 26690923, 21123949)
2. L-cysteine is linked to L-cysteine [apical surface of renal tubule] (catalysed by SLC1A1; linked disease: Dicarboxylic amino aciduria (DA); PMID 21123949)
3. K⁺ [apical surface of renal tubule] is linked to K⁺ (also taking part, side not shown in the drawing: 3 Na⁺, 3 Na⁺ [apical surface of renal tubule]; catalysed by SLC1A1; PMID 7521911, 8857541, 26690923)
4. Imino AA (H⁺, Glycine, Proline) is linked to Imino AA (H⁺, Glycine, Proline) (catalysed by SLC36A2 [apical surface of renal tubule]; linked disease: Iminoglycinuria)
5. Basic AA [apical surface of renal tubule] is linked to Basic AA (also taking part, side not shown in the drawing: Neutral AA (Na⁺); catalysed by SLC7A7 [apical surface of renal tubule]; linked disease: Lysinuric protein intolerance (LPI))
6. (Proline, Cl⁻, 2 Na⁺) is linked to (Proline, Cl⁻, 2 Na⁺) (catalysed by SLC6A20 [apical surface of renal tubule]; linked disease: Iminoglycinuria)
7. SLC3A2 [apical surface of renal tubule] binds SLC7A7 [apical surface of renal tubule] (disulfide bond)
8. TMEM27 (CLTRN) [apical surface of renal tubule] binds SLC6A19 [apical surface of renal tubule] (PMID 19185582)
9. SLC6A19 [apical surface of renal tubule] -> Iminoglycinuria (dashed line)
10. Neutral AA (Alanine, Na⁺, Asparagine, Cysteine, Glutamine, Glycine, Isoleucine, Leucine, Methionine, Phenylalanine, Proline, Serine, Threonine, Tryptophan, Tyrosine, Valine) is linked to Neutral AA (Alanine, Na⁺, Asparagine, Cysteine, Glutamine, Glycine, Isoleucine, Leucine, Methionine, Phenylalanine, Proline, Serine, Threonine, Tryptophan, Tyrosine, Valine) (catalysed by SLC6A19 [apical surface of renal tubule]; linked disease: Hartnup disorder (HD))
11. SLC3A1 [apical surface of renal tubule] binds SLC7A9 [apical surface of renal tubule] (disulfide bond)
12. SLC3A1 [apical surface of renal tubule] stimulates SLC7A9 [apical surface of renal tubule] ("May function as an activator of SLC7A9 and be involved in the high-affinity reabsorption of cystine in the kidney tubule." [https://www.uniprot.org/uniprot/Q07837])
13. Basic AA (Arginine, Lysine, Histidine) is linked to Basic AA (Arginine, Lysine, Histidine) (also taking part, side not shown in the drawing: Cystine, Cystine [apical surface of renal tubule]; catalysed by SLC7A9 [apical surface of renal tubule]; with Neutral AA [apical surface of renal tubule], Neutral AA; linked disease: Cystinuria)

Genes and proteins (9): SLC7A7, SLC1A1, SLC36A2, SLC6A20, SLC6A19, CLTRN, SLC3A1, SLC7A9, SLC3A2

Metabolites: L-cysteine, 3 Na⁺, Cystine, L-glutamate, K⁺, Alanine, H⁺, L-aspartate, D-aspartate, Glycine, Proline, Cl⁻, 2 Na⁺, Na⁺, Asparagine, Cysteine, Glutamine, Isoleucine, Leucine, Methionine, Phenylalanine, Serine, Threonine, Tryptophan, Tyrosine, Valine, Arginine, Lysine, Histidine

Diagram labels: Tubulus lumen; Basolateral surface of renal tubule; Apical surface of renal tubule
Notes on components:
- K⁺: Potassium ion
- SLC3A2: Annotation basis: "The heterodimer formed by SLC3A2 and SLC7A6 or SLC3A2 and SLC7A7 mediates the uptake of dibasic amino acids (PubMed:9829974, PubMed:10903140)." Source: UniProt
Literature for components:
- L-glutamate: PMID 21123949
- L-aspartate: PMID 21123949
References:
- Bailey CG et al. (2011) Loss-of-function mutations in the glutamate transporter SLC1A1 cause human dicarboxylic aminoaciduria. J Clin Invest. PMID 21123949
- Feliubadaló L et al. (1999) Non-type I cystinuria caused by mutations in SLC7A9, encoding a subunit (bo,+AT) of rBAT. Nat Genet. PMID 10471498
- Zerangue N et al. (1996) Flux coupling in a neuronal glutamate transporter. Nature. PMID 8857541
- Kanai Y et al. (1994) The neuronal and epithelial human high affinity glutamate transporter. Insights into structure and mechanism of transport. J Biol Chem. PMID 7914198
- Abousaab A et al. (2016) Caveolin-1 Sensitivity of Excitatory Amino Acid Transporters EAAT1, EAAT2, EAAT3, and EAAT4. J Membr Biol. PMID 26690923
- Shigeta Y et al. (2006) A novel missense mutation of SLC7A9 frequent in Japanese cystinuria cases affecting the C-terminus of the transporter. Kidney Int. PMID 16609684
- Nenad Blau et al. (2014) Physician's Guide to the Diagnosis, Treatment, and Follow-Up of Inherited Metabolic Diseases Springer. ISBN 9783642403361
- Arriza JL et al. (1994) Functional comparisons of three glutamate transporter subtypes cloned from human motor cortex. J Neurosci. PMID 7521911
- Pfeiffer R et al. (1999) Luminal heterodimeric amino acid transporter defective in cystinuria. Mol Biol Cell. PMID 10588648
- Camargo SM et al. (2009) Tissue-specific amino acid transporter partners ACE2 and collectrin differentially interact with hartnup mutations. Gastroenterology. PMID 19185582